# Sopen08g001780 targets

Organism: Solanum pennellii
Source: PlantRegMap
Method: promoter scan with the factor's binding motif, no further support

Genes with the motif in their promoter (953):
Sopen00g001130, Sopen00g001260, Sopen00g001280, Sopen00g001340, Sopen00g001440, Sopen00g001530, Sopen00g001600, Sopen00g001720, Sopen00g001820, Sopen00g002310, Sopen00g002640, Sopen00g003110, Sopen00g003340, Sopen00g003550, Sopen00g003610, Sopen00g005050, Sopen00g005130, Sopen00g006030, Sopen00g006130, Sopen00g006680, Sopen00g006760, Sopen00g008070, Sopen00g009430, Sopen00g010650, Sopen00g011770,
Sopen00g012920, Sopen00g014120, Sopen00g014350, Sopen00g014360, Sopen00g014400, Sopen00g014410, Sopen00g014420, Sopen00g014430, Sopen01g002330, Sopen01g002910, Sopen01g003080, Sopen01g003330, Sopen01g004000, Sopen01g004290, Sopen01g004330, Sopen01g004450, Sopen01g004580, Sopen01g004730, Sopen01g004960, Sopen01g004990, Sopen01g005050, Sopen01g005070, Sopen01g005130, Sopen01g005800, Sopen01g006350,
Sopen01g007680, Sopen01g007700, Sopen01g008210, Sopen01g009390, Sopen01g009870, Sopen01g010320, Sopen01g010440, Sopen01g010730, Sopen01g010890, Sopen01g011070, Sopen01g011700, Sopen01g012670, Sopen01g015670, Sopen01g016110, Sopen01g016780, Sopen01g016860, Sopen01g017640, Sopen01g018380, Sopen01g018430, Sopen01g018560, Sopen01g020860, Sopen01g021180, Sopen01g021520, Sopen01g021770, Sopen01g022780,
Sopen01g023900, Sopen01g024840, Sopen01g025310, Sopen01g025740, Sopen01g025910, Sopen01g026790, Sopen01g026970, Sopen01g027590, Sopen01g028800, Sopen01g028860, Sopen01g029040, Sopen01g029080, Sopen01g029710, Sopen01g030510, Sopen01g030630, Sopen01g031100, Sopen01g031910, Sopen01g031940, Sopen01g032300, Sopen01g032320, Sopen01g033190, Sopen01g033520, Sopen01g033870, Sopen01g033920, Sopen01g034280,
Sopen01g034910, Sopen01g035070, Sopen01g035410, Sopen01g035480, Sopen01g036200, Sopen01g036210, Sopen01g036400, Sopen01g036850, Sopen01g037020, Sopen01g037420, Sopen01g037520, Sopen01g038390, Sopen01g038850, Sopen01g038990, Sopen01g039110, Sopen01g039210, Sopen01g039270, Sopen01g039410, Sopen01g041800, Sopen01g041850, Sopen01g043090, Sopen01g043240, Sopen01g043490, Sopen01g044330, Sopen01g044730,
Sopen01g047110, Sopen01g047650, Sopen01g048240, Sopen01g048360, Sopen01g048660, Sopen01g048770, Sopen01g049090, Sopen01g049470, Sopen01g050320, Sopen01g050340, Sopen01g050900, Sopen01g051170, Sopen01g051180, Sopen01g051240, Sopen01g051770, Sopen01g052060, Sopen01g052170, Sopen01g053840, Sopen02g002120, Sopen02g003180, Sopen02g004320, Sopen02g004690, Sopen02g004710, Sopen02g004850, Sopen02g005710,
Sopen02g005760, Sopen02g006160, Sopen02g006190, Sopen02g006410, Sopen02g006730, Sopen02g007000, Sopen02g007010, Sopen02g007200, Sopen02g007540, Sopen02g008380, Sopen02g008910, Sopen02g009080, Sopen02g009550, Sopen02g010700, Sopen02g010910, Sopen02g011040, Sopen02g012390, Sopen02g012790, Sopen02g012890, Sopen02g012900, Sopen02g013890, Sopen02g014220, Sopen02g014360, Sopen02g015060, Sopen02g015370,
Sopen02g016280, Sopen02g017190, Sopen02g017720, Sopen02g018540, Sopen02g018570, Sopen02g018870, Sopen02g019210, Sopen02g019390, Sopen02g020250, Sopen02g020680, Sopen02g020860, Sopen02g021080, Sopen02g021240, Sopen02g022520, Sopen02g022990, Sopen02g023000, Sopen02g023490, Sopen02g023990, Sopen02g024010, Sopen02g024200, Sopen02g024220, Sopen02g024430, Sopen02g024760, Sopen02g025970, Sopen02g027340,
Sopen02g027450, Sopen02g028460, Sopen02g028640, Sopen02g028980, Sopen02g029150, Sopen02g029350, Sopen02g029520, Sopen02g030180, Sopen02g030610, Sopen02g030870, Sopen02g030900, Sopen02g030910, Sopen02g031610, Sopen02g032640, Sopen02g032690, Sopen02g032910, Sopen02g033960, Sopen02g034100, Sopen02g034110, Sopen02g034270, Sopen02g034330, Sopen02g034460, Sopen02g035340, Sopen02g035550, Sopen02g035830,
Sopen02g036010, Sopen02g036400, Sopen02g036460, Sopen02g036470, Sopen02g037110, Sopen02g037780, Sopen02g038060, Sopen02g039180, Sopen03g001330, Sopen03g001790, Sopen03g001830, Sopen03g001840, Sopen03g003240, Sopen03g003720, Sopen03g003770, Sopen03g004530, Sopen03g005050, Sopen03g005060, Sopen03g006570, Sopen03g006590, Sopen03g006810, Sopen03g008170, Sopen03g009130, Sopen03g009830, Sopen03g010000,
Sopen03g010130, Sopen03g010800, Sopen03g010840, Sopen03g011650, Sopen03g013300, Sopen03g013430, Sopen03g013680, Sopen03g014810, Sopen03g015210, Sopen03g015220, Sopen03g015590, Sopen03g016610, Sopen03g017300, Sopen03g018210, Sopen03g019460, Sopen03g020070, Sopen03g020980, Sopen03g021040, Sopen03g021590, Sopen03g021620, Sopen03g021640, Sopen03g021690, Sopen03g023290, Sopen03g023300, Sopen03g024130,
Sopen03g024200, Sopen03g024870, Sopen03g025710, Sopen03g025860, Sopen03g026170, Sopen03g027520, Sopen03g028140, Sopen03g028640, Sopen03g028730, Sopen03g029700, Sopen03g030250, Sopen03g030970, Sopen03g031180, Sopen03g031860, Sopen03g032080, Sopen03g032600, Sopen03g033000, Sopen03g033230, Sopen03g033300, Sopen03g033390, Sopen03g033420, Sopen03g033740, Sopen03g034070, Sopen03g034270, Sopen03g034750,
Sopen03g034800, Sopen03g035320, Sopen03g035940, Sopen03g036030, Sopen03g036490, Sopen03g036590, Sopen03g036680, Sopen03g036750, Sopen03g036910, Sopen03g037030, Sopen03g037180, Sopen03g037310, Sopen03g037570, Sopen03g037960, Sopen03g037990, Sopen03g038180, Sopen03g038350, Sopen03g038680, Sopen03g038710, Sopen03g038720, Sopen03g038840, Sopen03g039260, Sopen03g039420, Sopen03g039630, Sopen03g039770,
Sopen03g040280, Sopen03g040830, Sopen03g041030, Sopen03g041400, Sopen04g001370, Sopen04g003010, Sopen04g003300, Sopen04g003310, Sopen04g003700, Sopen04g003710, Sopen04g004230, Sopen04g004780, Sopen04g005470, Sopen04g005610, Sopen04g005790, Sopen04g007170, Sopen04g008140, Sopen04g008150, Sopen04g008320, Sopen04g011180, Sopen04g011760, Sopen04g012010, Sopen04g013140, Sopen04g013960, Sopen04g014060,
Sopen04g014740, Sopen04g014860, Sopen04g015170, Sopen04g015410, Sopen04g016380, Sopen04g016580, Sopen04g017740, Sopen04g017780, Sopen04g018150, Sopen04g018420, Sopen04g018430, Sopen04g018510, Sopen04g020280, Sopen04g020480, Sopen04g021710, Sopen04g022220, Sopen04g022360, Sopen04g023070, Sopen04g023480, Sopen04g024170, Sopen04g024860, Sopen04g025020, Sopen04g025370, Sopen04g026400, Sopen04g026930,
Sopen04g027300, Sopen04g027980, Sopen04g029140, Sopen04g029180, Sopen04g029380, Sopen04g029390, Sopen04g029780, Sopen04g030110, Sopen04g030400, Sopen04g031010, Sopen04g031250, Sopen04g031450, Sopen04g031510, Sopen04g031520, Sopen04g031620, Sopen04g032070, Sopen04g032250, Sopen04g032740, Sopen04g033610, Sopen04g034410, Sopen04g034570, Sopen04g035090, Sopen04g035140, Sopen04g036450, Sopen05g001670,
Sopen05g002170, Sopen05g002260, Sopen05g003110, Sopen05g003640, Sopen05g003990, Sopen05g004290, Sopen05g004450, Sopen05g004540, Sopen05g004870, Sopen05g004970, Sopen05g005240, Sopen05g005960, Sopen05g006870, Sopen05g007040, Sopen05g007560, Sopen05g008310, Sopen05g008560, Sopen05g009170, Sopen05g009770, Sopen05g010680, Sopen05g010870, Sopen05g010990, Sopen05g011630, Sopen05g011730, Sopen05g011940,
Sopen05g012670, Sopen05g013390, Sopen05g013400, Sopen05g013460, Sopen05g013840, Sopen05g014240, Sopen05g014830, Sopen05g014870, Sopen05g014880, Sopen05g015380, Sopen05g015600, Sopen05g015890, Sopen05g016060, Sopen05g017160, Sopen05g018870, Sopen05g018880, Sopen05g019760, Sopen05g022120, Sopen05g023360, Sopen05g023630, Sopen05g023640, Sopen05g025080, Sopen05g025420, Sopen05g025500, Sopen05g025830,
Sopen05g025840, Sopen05g026370, Sopen05g028620, Sopen05g029070, Sopen05g029440, Sopen05g030960, Sopen05g031010, Sopen05g031160, Sopen05g031310, Sopen05g031440, Sopen05g031470, Sopen05g031670, Sopen05g032050, Sopen05g032780, Sopen05g032800, Sopen05g032830, Sopen05g032950, Sopen05g033410, Sopen05g034120, Sopen05g034580, Sopen06g001360, Sopen06g001550, Sopen06g002910, Sopen06g003270, Sopen06g004110,
Sopen06g004400, Sopen06g004600, Sopen06g004620, Sopen06g004750, Sopen06g005480, Sopen06g006160, Sopen06g006800, Sopen06g006940, Sopen06g006970, Sopen06g009340, Sopen06g010720, Sopen06g011820, Sopen06g012710, Sopen06g013180, Sopen06g013250, Sopen06g013860, Sopen06g014080, Sopen06g014810, Sopen06g015130, Sopen06g015280, Sopen06g015850, Sopen06g016430, Sopen06g016450, Sopen06g016750, Sopen06g017220,
Sopen06g018030, Sopen06g018360, Sopen06g018910, Sopen06g019050, Sopen06g019160, Sopen06g019330, Sopen06g020430, Sopen06g021980, Sopen06g022500, Sopen06g022650, Sopen06g024210, Sopen06g025050, Sopen06g025130, Sopen06g025410, Sopen06g026650, Sopen06g026850, Sopen06g027060, Sopen06g027270, Sopen06g027370, Sopen06g027920, Sopen06g028040, Sopen06g028110, Sopen06g029070, Sopen06g029120, Sopen06g029170,
Sopen06g029420, Sopen06g029430, Sopen06g029540, Sopen06g029570, Sopen06g029860, Sopen06g031190, Sopen06g031340, Sopen06g031660, Sopen06g031690, Sopen06g031730, Sopen06g032050, Sopen06g032180, Sopen06g032250, Sopen06g032350, Sopen06g032690, Sopen06g032730, Sopen06g032750, Sopen06g033180, Sopen06g033250, Sopen06g033550, Sopen06g033810, Sopen06g035450, Sopen06g035510, Sopen07g001090, Sopen07g001350,
Sopen07g001730, Sopen07g002150, Sopen07g002740, Sopen07g002770, Sopen07g004740, Sopen07g005660, Sopen07g005780, Sopen07g005970, Sopen07g006500, Sopen07g006630, Sopen07g006870, Sopen07g007050, Sopen07g007160, Sopen07g007980, Sopen07g008960, Sopen07g009380, Sopen07g009450, Sopen07g009730, Sopen07g010080, Sopen07g010160, Sopen07g010240, Sopen07g011190, Sopen07g013940, Sopen07g016310, Sopen07g016320,
Sopen07g016990, Sopen07g017720, Sopen07g018410, Sopen07g020480, Sopen07g020600, Sopen07g020780, Sopen07g021360, Sopen07g021560, Sopen07g021830, Sopen07g022000, Sopen07g022100, Sopen07g022490, Sopen07g023400, Sopen07g023460, Sopen07g023570, Sopen07g023980, Sopen07g024000, Sopen07g025200, Sopen07g025350, Sopen07g025390, Sopen07g026220, Sopen07g026250, Sopen07g027720, Sopen07g027940, Sopen07g028610,
Sopen07g028630, Sopen07g028830, Sopen07g028910, Sopen07g029020, Sopen07g029550, Sopen07g029560, Sopen07g029740, Sopen07g029750, Sopen07g029850, Sopen07g030090, Sopen07g030160, Sopen07g030850, Sopen07g031760, Sopen07g031880, Sopen07g031890, Sopen07g032000, Sopen07g032270, Sopen07g032380, Sopen07g032430, Sopen07g032550, Sopen07g033880, Sopen07g034090, Sopen08g001320, Sopen08g001650, Sopen08g001690,
Sopen08g001830, Sopen08g002130, Sopen08g002190, Sopen08g003150, Sopen08g003510, Sopen08g004770, Sopen08g007250, Sopen08g007290, Sopen08g007330, Sopen08g008110, Sopen08g008120, Sopen08g008240, Sopen08g009610, Sopen08g010280, Sopen08g010630, Sopen08g011370, Sopen08g015400, Sopen08g018050, Sopen08g019020, Sopen08g020550, Sopen08g021090, Sopen08g021280, Sopen08g021480, Sopen08g022290, Sopen08g023360,
Sopen08g023990, Sopen08g024240, Sopen08g024560, Sopen08g024580, Sopen08g024660, Sopen08g024890, Sopen08g025050, Sopen08g025250, Sopen08g025280, Sopen08g025670, Sopen08g025690, Sopen08g025940, Sopen08g026570, Sopen08g027170, Sopen08g028070, Sopen08g028400, Sopen08g028510, Sopen08g029080, Sopen08g029250, Sopen08g030660, Sopen08g030690, Sopen08g031260, Sopen08g031470, Sopen09g001020, Sopen09g001460,
Sopen09g002220, Sopen09g002500, Sopen09g002670, Sopen09g002790, Sopen09g002960, Sopen09g003560, Sopen09g003580, Sopen09g003660, Sopen09g003740, Sopen09g004520, Sopen09g004630, Sopen09g004740, Sopen09g004800, Sopen09g005140, Sopen09g005530, Sopen09g005650, Sopen09g005990, Sopen09g006500, Sopen09g006580, Sopen09g007760, Sopen09g008200, Sopen09g008580, Sopen09g008650, Sopen09g010510, Sopen09g010640,
Sopen09g010650, Sopen09g011210, Sopen09g011330, Sopen09g013020, Sopen09g013340, Sopen09g013700, Sopen09g014690, Sopen09g015070, Sopen09g016700, Sopen09g016930, Sopen09g017450, Sopen09g019290, Sopen09g022800, Sopen09g022900, Sopen09g023170, Sopen09g023710, Sopen09g023730, Sopen09g025090, Sopen09g025940, Sopen09g026520, Sopen09g026530, Sopen09g027360, Sopen09g027440, Sopen09g028840, Sopen09g029320,
Sopen09g029390, Sopen09g029430, Sopen09g029730, Sopen09g030210, Sopen09g030220, Sopen09g030300, Sopen09g030650, Sopen09g030890, Sopen09g032210, Sopen09g032590, Sopen09g032810, Sopen09g032850, Sopen09g032880, Sopen09g032980, Sopen09g033430, Sopen09g034010, Sopen09g034070, Sopen09g034210, Sopen09g034520, Sopen09g034990, Sopen09g035000, Sopen09g036070, Sopen09g036500, Sopen10g001280, Sopen10g001580,
Sopen10g001940, Sopen10g002390, Sopen10g002690, Sopen10g002880, Sopen10g004140, Sopen10g004350, Sopen10g004570, Sopen10g004800, Sopen10g005110, Sopen10g005560, Sopen10g005670, Sopen10g007230, Sopen10g007570, Sopen10g007670, Sopen10g007700, Sopen10g007730, Sopen10g007770, Sopen10g007780, Sopen10g008410, Sopen10g009100, Sopen10g009110, Sopen10g009180, Sopen10g009210, Sopen10g010310, Sopen10g010380,
Sopen10g011540, Sopen10g012670, Sopen10g013070, Sopen10g013090, Sopen10g013450, Sopen10g015700, Sopen10g015710, Sopen10g016040, Sopen10g016890, Sopen10g017330, Sopen10g017450, Sopen10g017560, Sopen10g017690, Sopen10g017740, Sopen10g017800, Sopen10g017990, Sopen10g018030, Sopen10g018720, Sopen10g018960, Sopen10g020440, Sopen10g020800, Sopen10g021250, Sopen10g021270, Sopen10g022400, Sopen10g022980,
Sopen10g023030, Sopen10g023680, Sopen10g023880, Sopen10g024600, Sopen10g024950, Sopen10g027140, Sopen10g027160, Sopen10g027320, Sopen10g027330, Sopen10g027450, Sopen10g027640, Sopen10g028330, Sopen10g028580, Sopen10g028720, Sopen10g028750, Sopen10g028810, Sopen10g029490, Sopen10g029990, Sopen10g030450, Sopen10g031680, Sopen10g033050, Sopen10g033210, Sopen10g033400, Sopen10g033650, Sopen10g033730,
Sopen10g034040, Sopen10g034610, Sopen10g034730, Sopen10g034850, Sopen10g035130, Sopen10g035170, Sopen10g035550, Sopen10g036030, Sopen11g001840, Sopen11g001990, Sopen11g002040, Sopen11g002280, Sopen11g003050, Sopen11g004930, Sopen11g004950, Sopen11g004990, Sopen11g005110, Sopen11g005420, Sopen11g005670, Sopen11g005730, Sopen11g006000, Sopen11g006150, Sopen11g006300, Sopen11g006840, Sopen11g007060,
Sopen11g007600, Sopen11g007750, Sopen11g008680, Sopen11g008780, Sopen11g008840, Sopen11g009420, Sopen11g009520, Sopen11g010470, Sopen11g010510, Sopen11g012730, Sopen11g012810, Sopen11g013330, Sopen11g013380, Sopen11g014340, Sopen11g016790, Sopen11g017540, Sopen11g017960, Sopen11g018010, Sopen11g018070, Sopen11g018450, Sopen11g018560, Sopen11g020090, Sopen11g020170, Sopen11g020200, Sopen11g020630,
Sopen11g020990, Sopen11g022150, Sopen11g022170, Sopen11g023470, Sopen11g023990, Sopen11g025340, Sopen11g025710, Sopen11g026420, Sopen11g027420, Sopen11g027640, Sopen11g028300, Sopen11g028400, Sopen11g028430, Sopen11g028500, Sopen11g028960, Sopen11g029150, Sopen11g029800, Sopen11g030360, Sopen11g030820, Sopen12g001160, Sopen12g001710, Sopen12g002280, Sopen12g002710, Sopen12g002730, Sopen12g003180,
Sopen12g003710, Sopen12g003910, Sopen12g004580, Sopen12g004870, Sopen12g005010, Sopen12g005620, Sopen12g005780, Sopen12g006060, Sopen12g006070, Sopen12g006190, Sopen12g006920, Sopen12g006960, Sopen12g007860, Sopen12g009000, Sopen12g009180, Sopen12g011220, Sopen12g011910, Sopen12g012040, Sopen12g012050, Sopen12g013390, Sopen12g014520, Sopen12g015010, Sopen12g016280, Sopen12g016520, Sopen12g017690,
Sopen12g017710, Sopen12g017780, Sopen12g019730, Sopen12g020840, Sopen12g021420, Sopen12g021530, Sopen12g022110, Sopen12g022680, Sopen12g022990, Sopen12g023400, Sopen12g023510, Sopen12g024140, Sopen12g025300, Sopen12g025670, Sopen12g025890, Sopen12g026460, Sopen12g027320, Sopen12g027460, Sopen12g029130, Sopen12g029280, Sopen12g029420, Sopen12g029700, Sopen12g031490, Sopen12g031920, Sopen12g032080,
Sopen12g032650, Sopen12g034180, Sopen12g034350
